Ethylbenzene degradation in Pseudomonas urethralis
Subsystem of 2740517.4 (emmamglass/ProbioticsAndWomensHealth), a genome-scale metabolic model of Pseudomonas urethralis. It holds 5 reactions and 2 genes.
The model file names no subsystems; reactions are grouped by the subsystem or pathway that their identifiers have in BiGG, VMH, KEGG or MetaCyc, so a group may be only a fragment of its pathway.
Gene identifiers with a prefix, such as ppf:Pput_3605, appear to be sequence matches in KEGG and can belong to other species.

1. R05506, EC 2.3.1.-, 2.3.1.16
   Benzoyl acetyl-CoA + CoA ⇌ Acetyl-CoA + Benzoyl-CoA  (cytosol)
   Genes: ppf:Pput_3605

2. rxn03724, EC 1.14.12.12
   Ethylenzene → Styrene + 2 H+  (cytosol)
   Genes: ppt:PPS_2607

3. rxn11656, EC 1.14.12.12
   NADH + O2 + H+ + Ethylenzene → (S)-1-Phenylethanol + H2O + NAD  (cytosol)
   Genes: ppt:PPS_2607

4. rxn11657, EC 1.14.12.12
   NADH + O2 + H+ + (S)-1-Phenylethanol → Acetophenone + 2 H2O + NAD  (cytosol)
   Genes: ppt:PPS_2607

5. rxn03727, EC 1.14.12.12
   O2 + 2 Acetophenone → 2 2-Hydroxyacetophenone  (cytosol)
   Genes: ppt:PPS_2607